GMP biosynthesis in Coraliomargarita sinensis

Class: Purine metabolism. Proteins placed by automatic annotation (unreviewed entries).

Sub-pathway: GMP from XMP (L-Gln route)
Step 1 of 1: GMP synthase (glutamine-hydrolyzing) (EC 6.3.5.2). Genes: guaA (DDZ13_05925, A0A317ZKJ7)
  XMP + L-glutamine + ATP + H2O = GMP + L-glutamate + AMP + diphosphate + 2 H(+) [RHEA:11680]
